One subsystem of EMBL GEMs Lacinutrix himadriensis E4 9a, a genome-scale metabolic model of Lacinutrix himadriensis E4 9a: 29 reactions and 18 genes.
The model file names no subsystems; reactions are grouped by the subsystem or pathway that their identifiers have in BiGG, VMH, KEGG or MetaCyc, so a group may be only a fragment of its pathway.

- Arsenate + 2 Reduced glutathione -> Arsenite + Oxidized glutathione + H2O in the cytosol. Arsenate reductase (EC 1.20.4.1), encoded by WP_055444668.1.
- Calcium [cytosol] + Sodium [periplasm] <-> Sodium [cytosol] + Calcium [periplasm]. Calcium / sodium antiporter (1:1), encoded by WP_055445515.1.
- H+ [cytosol] + 2 Chloride [periplasm] -> 2 Chloride [cytosol] + H+ [periplasm]. Chloride transport out via proton antiport (2:1) (periplasm), encoded by WP_055443868.1.
- ATP [cytosol] + Co2+ [cytosol] + H2O [cytosol] -> ADP [cytosol] + H+ [cytosol] + Phosphate [cytosol] + Co2+ [periplasm]. Cobalt (Co+2) ABC transporter (periplasm), encoded by WP_055442139.1.
- Co2+ [cytosol] + H+ [periplasm] -> H+ [cytosol] + Co2+ [periplasm]. Cobalt (Co+2) transport out via proton antiport (periplasm), encoded by WP_055442530.1.
- Cu2+ [periplasm] -> Cu2+ [cytosol]. Copper transport in via permease (no H+), no gene assigned.
- ATP [cytosol] + H2O [cytosol] + Fe2+ [periplasm] -> ADP [cytosol] + Fe2+ [cytosol] + H+ [cytosol] + Phosphate [cytosol]. Iron (II) transport via ABC system (periplasm), encoded by WP_055444521.1.
- ATP [cytosol] + H2O [cytosol] + Fe-enterobactin [periplasm] -> ADP [cytosol] + Fe-enterobactin [cytosol] + H+ [cytosol] + Phosphate [cytosol]. Fe-enterobactin transport via ABC system (periplasm) (EC 3.6.3.34), no gene assigned.
- 2 Fe-enterobactin + Reduced riboflavin -> 2 Enterochelin + 2 Fe2+ + 2 H+ + Riboflavin in the cytosol. Fe-enterobactin reduction (Fe(III)-unloading), no gene assigned.
- Enterochelin [periplasm] + H+ [periplasm] -> H+ [cytosol] + Enterochelin [extracellular space]. Enterochelin transport (secretion periplasm), encoded by WP_055444429.1 or WP_055444872.1.
- ATP [cytosol] + H2O [cytosol] + Magnesium [periplasm] -> ADP [cytosol] + H+ [cytosol] + Magnesium [cytosol] + Phosphate [cytosol]. Magnesium (Mg+2) ABC transporter (ubtake, periplasm) (EC 3.6.3.2), encoded by WP_055443445.1 or WP_083478275.1.
- Mn2+ [cytosol] + H+ [periplasm] -> H+ [cytosol] + Mn2+ [periplasm]. Manganese (Mn+2) transport out via proton antiport (periplasm), encoded by WP_055442530.1.
- Sodium [cytosol] + H+ [periplasm] -> H+ [cytosol] + Sodium [periplasm]. Sodium transport out via proton antiport (cytoplasm to periplasm), encoded by WP_055442594.1 or WP_055443230.1 or WP_055445058.1.
- Ammonium [periplasm] <-> Ammonium [cytosol]. Ammonia reversible transport (periplasm), spontaneous (no gene).
- Nickel [cytosol] + H+ [periplasm] -> H+ [cytosol] + Nickel [periplasm]. Nickle (Ni+2) transport out via proton antiport (periplasm), encoded by WP_055442530.1.
- Nitrite [cytosol] + Nitrate [periplasm] -> Nitrate [cytosol] + Nitrite [periplasm]. Nitrate transport in via nitrite antiport (periplasm), no gene assigned.
- O2 [periplasm] <-> O2 [cytosol]. O2 transport via diffusion (periplasm), spontaneous (no gene).
- H+ [periplasm] + Salmochelin-S2-Fe-III [extracellular space] -> H+ [cytosol] + Salmochelin-S2-Fe-III [periplasm]. Salmochelin s2 Fe III import, encoded by WP_055443307.1.
- ATP [cytosol] + H2O [cytosol] + Salmochelin-S2-Fe-III [periplasm] -> ADP [cytosol] + H+ [cytosol] + Phosphate [cytosol] + Salmochelin-S2-Fe-III [cytosol]. Salmochelin s2 Fe III transport via ABC system periplasm, no gene assigned.
- Reduced riboflavin + 2 Salmochelin-S2-Fe-III -> 2 Fe2+ + 2 H+ + Riboflavin + 2 Salmochelin-S2 in the cytosol. Salmochelin s2 Fe III reduction and offloading, no gene assigned.
- H2O + Salmochelin-S2 -> Salmochelin-S1 + Salmochelin-SX in the cytosol. Salmochelin s2 hydrolase, no gene assigned.
- H2O + Salmochelin-S1 -> 2,3-dihydroxybenzoylserine + Salmochelin-SX in the cytosol. Salmochelin s1 hydrolase, no gene assigned.
- H+ [periplasm] + Sulfate [periplasm] -> H+ [cytosol] + Sulfate [cytosol]. Sulfate transport in via proton symport (periplasm to cytoplasm), no gene assigned.
- Cadmium [cytosol] + H+ [periplasm] -> H+ [cytosol] + Cadmium [periplasm]. Cadmium (Cd+2) transport out via proton antiport (periplasm), encoded by WP_055442530.1.
- Cadmium [periplasm] -> Cadmium [cytosol]. Cadmium (+2) transport in via permease (no H+), no gene assigned.
- H+ [periplasm] + Potassium [periplasm] -> H+ [cytosol] + Potassium [cytosol]. Potassium transport in via proton symport (periplasm), encoded by WP_055443097.1 or WP_055445115.1 or (WP_055445114.1 and WP_055445115.1).
- Potassium [cytosol] + H+ [periplasm] -> H+ [cytosol] + Potassium [periplasm]. Potassium transport out via proton antiport (periplasm), encoded by WP_055443230.1 or WP_055444820.1.
- Zinc [cytosol] + H+ [periplasm] -> H+ [cytosol] + Zinc [periplasm]. Zinc (Zn+2) transport out via proton antiport (periplasm), encoded by WP_055442530.1.
- Zinc [periplasm] -> Zinc [cytosol]. Zinc transport in via permease (no H+), no gene assigned.

Subsystem: Inorganic Ion Transport and Metabolism